Pathway: Histidine metabolism - Fervidobacterium nodosum
KEGG pathway fno00340
Organism: Fervidobacterium nodosum (Prokaryotes > Bacteria > Thermotogota > Fervidobacterium)
Projected from a reference pathway through KEGG orthologs, so not all of it need apply to this organism.
Class: Metabolism > Amino acid metabolism

Histidine degradation, histidine => N-formiminoglutamate => glutamate (module M00045, complete in this genome)
(1) L-Histidine => Urocanate. L-Histidine <=> Urocanate + Ammonia (R01168, EC 4.3.1.3). Catalysed by histidine ammonia-lyase: Fnod_0129.
(2) Urocanate => 4-Imidazolone-5-propanoate. 4-Imidazolone-5-propanoate <=> Urocanate + H2O (R02914, EC 4.2.1.49). Catalysed by urocanate hydratase: Fnod_1461.
(3) 4-Imidazolone-5-propanoate => N-Formimino-L-glutamate. 4-Imidazolone-5-propanoate + H2O <=> N-Formimino-L-glutamate (R02288, EC 3.5.2.7). Catalysed by imidazolonepropionase: Fnod_1527.
(4) N-Formimino-L-glutamate => N-Formyl-L-glutamate. Reaction R02286. No gene is listed for this step.
(5) N-Formyl-L-glutamate => L-Glutamate. Reaction R00525. No gene is listed for this step.
Alternative to steps 4-5: N-Formimino-L-glutamate <=> L-Glutamate. 5-Formiminotetrahydrofolate + L-Glutamate <=> Tetrahydrofolate + N-Formimino-L-glutamate (R02287, EC 2.1.2.5). Catalysed by glutamate formiminotransferase / 5-formyltetrahydrofolate cyclo-ligase: Fnod_0808.

Further reactions
L-Histidinol phosphate => L-Histidinol. L-Histidinol phosphate + H2O <=> L-Histidinol + Orthophosphate (R03013, EC 3.1.3.15). Catalysed by histidinol-phosphatase (PHP family): Fnod_0198.

Modules complete in this genome
Histidine degradation, histidine => N-formiminoglutamate => glutamate (M00045)
